Pathway: Phenylalanine, tyrosine and tryptophan biosynthesis - Desulforamulus reducens
KEGG pathway drm00400
Organism: Desulforamulus reducens (Prokaryotes > Bacteria > Clostridia > Desulforamulus)
Genes are placed on KEGG's reference pathway by orthology. The organism may not use every step.
Class: Metabolism > Amino acid metabolism

Shikimate pathway, phosphoenolpyruvate + erythrose-4P => chorismate (module M00022, complete in this genome)
Step 1: Phosphoenolpyruvate + D-Erythrose 4-phosphate => 2-Dehydro-3-deoxy-D-arabino-heptonate 7-phosphate. Phosphoenolpyruvate + D-Erythrose 4-phosphate + H2O <=> 2-Dehydro-3-deoxy-D-arabino-heptonate 7-phosphate + Orthophosphate (R01826, EC 2.5.1.54). Catalysed by 3-deoxy-7-phosphoheptulonate synthase: Dred_1149, Dred_0782, Dred_1147.
Step 2: 2-Dehydro-3-deoxy-D-arabino-heptonate 7-phosphate => 3-Dehydroquinate. 2-Dehydro-3-deoxy-D-arabino-heptonate 7-phosphate <=> 3-Dehydroquinate + Orthophosphate (R03083, EC 4.2.3.4). Catalysed by 3-dehydroquinate synthase: Dred_1021.
Step 3: 3-Dehydroquinate <=> 3-Dehydroshikimate. 3-Dehydroquinate <=> 3-Dehydroshikimate + H2O (R03084, EC 4.2.1.10). Catalysed by 3-dehydroquinate dehydratase II: Dred_1050.
Step 4: 3-Dehydroshikimate <=> Shikimate. Shikimate + NADP+ <=> 3-Dehydroshikimate + NADPH + H+ (R02413, EC 1.1.1.25). Catalysed by shikimate dehydrogenase: Dred_1018.
Step 5: Shikimate => Shikimate 3-phosphate. ATP + Shikimate <=> ADP + Shikimate 3-phosphate (R02412, EC 2.7.1.71). Catalysed by shikimate kinase: Dred_0781, Dred_1020.
Step 6: Shikimate 3-phosphate <=> 5-O-(1-Carboxyvinyl)-3-phosphoshikimate. Phosphoenolpyruvate + Shikimate 3-phosphate <=> Orthophosphate + 5-O-(1-Carboxyvinyl)-3-phosphoshikimate (R03460, EC 2.5.1.19). Catalysed by 3-phosphoshikimate 1-carboxyvinyltransferase: Dred_1151.
Step 7: 5-O-(1-Carboxyvinyl)-3-phosphoshikimate => Chorismate. 5-O-(1-Carboxyvinyl)-3-phosphoshikimate <=> Chorismate + Orthophosphate (R01714, EC 4.2.3.5). Catalysed by chorismate synthase: Dred_1019.

Tryptophan biosynthesis, chorismate => tryptophan (module M00023, complete in this genome)
Step 1: Chorismate => Anthranilate. Chorismate + Ammonia <=> Anthranilate + Pyruvate + H2O (R00985, EC 4.1.3.27). Catalysed by anthranilate synthase component I: Dred_0248; anthranilate synthase component II: Dred_0249. Alternatively: Chorismate + L-Glutamine <=> Anthranilate + Pyruvate + L-Glutamate (R00986, EC 4.1.3.27). Catalysed by anthranilate synthase component I: Dred_0248; anthranilate synthase component II: Dred_0249.
Step 2: Anthranilate <=> N-(5-Phospho-D-ribosyl)anthranilate. N-(5-Phospho-D-ribosyl)anthranilate + Diphosphate <=> Anthranilate + 5-Phospho-alpha-D-ribose 1-diphosphate (R01073, EC 2.4.2.18). Catalysed by anthranilate phosphoribosyltransferase: Dred_3255, Dred_0250.
Step 3: N-(5-Phospho-D-ribosyl)anthranilate <=> 1-(2-Carboxyphenylamino)-1-deoxy-D-ribulose 5-phosphate (R03509, EC 5.3.1.24). Catalysed by phosphoribosylanthranilate isomerase: Dred_0252.
Step 4: 1-(2-Carboxyphenylamino)-1-deoxy-D-ribulose 5-phosphate <=> Indoleglycerol phosphate. 1-(2-Carboxyphenylamino)-1-deoxy-D-ribulose 5-phosphate <=> Indoleglycerol phosphate + CO2 + H2O (R03508, EC 4.1.1.48). Catalysed by indole-3-glycerol phosphate synthase: Dred_0251.
Step 5: Indoleglycerol phosphate <=> L-Tryptophan. L-Serine + Indoleglycerol phosphate <=> L-Tryptophan + D-Glyceraldehyde 3-phosphate + H2O (R02722, EC 4.2.1.20). Catalysed by tryptophan synthase alpha chain: Dred_0254; tryptophan synthase beta chain: Dred_1361, Dred_0253.

Phenylalanine biosynthesis, chorismate => phenylpyruvate => phenylalanine (module M00024, partly present)
Step 1: Chorismate <=> Prephenate (R01715, EC 5.4.99.5). Catalysed by chorismate mutase: Dred_1146; chorismate mutase: Dred_1164; chorismate mutase / prephenate dehydratase: Dred_0783.
Step 2: Prephenate => Phenylpyruvate. Prephenate <=> Phenylpyruvate + H2O + CO2 (R01373, EC 4.2.1.51). Catalysed by chorismate mutase / prephenate dehydratase: Dred_0783.
Step 3: Phenylpyruvate <=> L-Phenylalanine. L-Phenylalanine + 2-Oxoglutarate <=> Phenylpyruvate + L-Glutamate (R00694, EC 2.6.1.1, 2.6.1.9). Catalysed by aspartate aminotransferase: Dred_1696; histidinol-phosphate aminotransferase: Dred_2354; aspartate aminotransferase: Dred_1148.

Tyrosine biosynthesis, chorismate => HPP => tyrosine (module M00025, partly present)
Step 1: Chorismate <=> Prephenate. Reaction R01715 (Dred_1146, Dred_1164, Dred_0783), as in step 1 of module M00024.
Step 2: Prephenate <=> 3-(4-Hydroxyphenyl)pyruvate. Prephenate + NAD+ <=> 3-(4-Hydroxyphenyl)pyruvate + CO2 + NADH + H+ (R01728, EC 1.3.1.12). Catalysed by prephenate dehydrogenase: Dred_1150.
Step 3: 3-(4-Hydroxyphenyl)pyruvate <=> L-Tyrosine. L-Tyrosine + 2-Oxoglutarate <=> 3-(4-Hydroxyphenyl)pyruvate + L-Glutamate (R00734, EC 2.6.1.1, 2.6.1.9). Catalysed by aspartate aminotransferase: Dred_1696; histidinol-phosphate aminotransferase: Dred_2354; aspartate aminotransferase: Dred_1148.

Further reactions
- L-Arogenate => L-Phenylalanine. L-Arogenate <=> L-Phenylalanine + H2O + CO2 (R00691, EC 4.2.1.51). Catalysed by chorismate mutase / prephenate dehydratase: Dred_0783.
- Indoleglycerol phosphate <=> Indole. Indoleglycerol phosphate <=> Indole + D-Glyceraldehyde 3-phosphate (R02340, EC 4.2.1.20). Catalysed by tryptophan synthase alpha chain: Dred_0254; tryptophan synthase beta chain: Dred_1361, Dred_0253.
- Indole => L-Tryptophan. L-Serine + Indole <=> L-Tryptophan + H2O (R00674, EC 4.2.1.20). Catalysed by tryptophan synthase alpha chain: Dred_0254; tryptophan synthase beta chain: Dred_1361, Dred_0253.

Modules complete in this genome
- Shikimate pathway, phosphoenolpyruvate + erythrose-4P => chorismate (M00022)
- Tryptophan biosynthesis, chorismate => tryptophan (M00023)
